Protein neddylation in Phycomyces blakesleeanus NRRL 1555(-)

Class: Protein modification. Proteins placed by automatic annotation (unreviewed entries).

Other members. Genes: PHYBLDRAFT_126277 (A0A167LPF3), PHYBLDRAFT_184236 (A0A167QUH5)
